Carbon fixation in photosynthetic organisms - Brevundimonas diminuta
KEGG pathway bdm00710
Organism: Brevundimonas diminuta (Prokaryotes > Bacteria > Alphaproteobacteria > Brevundimonas)
Derived from the reference map by orthology, which does not show that the pathway is active here.
Class: Metabolism > Energy metabolism

## CAM (Crassulacean acid metabolism), dark (module M00168, complete in this genome)
(1) Phosphoenolpyruvate + CO2 => Oxaloacetate. Orthophosphate + Oxaloacetate <=> H2O + Phosphoenolpyruvate + CO2 (R00345, EC 4.1.1.31). Catalysed by phosphoenolpyruvate carboxylase: EQG53_04595.
(2) Oxaloacetate => (S)-Malate. (S)-Malate + NAD+ <=> Oxaloacetate + NADH + H+ (R00342, EC 1.1.1.37). Catalysed by malate dehydrogenase: mdh (EQG53_03675).

## CAM (Crassulacean acid metabolism), light (module M00169, complete in this genome)
(1) (S)-Malate <=> Pyruvate + CO2. (S)-Malate + NADP+ <=> Pyruvate + CO2 + NADPH + H+ (R00216, EC 1.1.1.40). Catalysed by malate dehydrogenase (oxaloacetate-decarboxylating)(NADP+): EQG53_03775.
(2) Pyruvate => Phosphoenolpyruvate. ATP + Pyruvate + Orthophosphate <=> AMP + Phosphoenolpyruvate + Diphosphate (R00206, EC 2.7.9.1). Catalysed by pyruvate, orthophosphate dikinase: EQG53_16775.

## Reductive pentose phosphate cycle (Calvin cycle) (module M00165, partly present)
(1) CO2 + D-Ribulose 1,5-bisphosphate => 3-Phospho-D-glycerate. Reaction R00024. No gene is listed for this step.
(2) 3-Phospho-D-glycerate => 3-Phospho-D-glyceroyl phosphate. ATP + 3-Phospho-D-glycerate <=> ADP + 3-Phospho-D-glyceroyl phosphate (R01512, EC 2.7.2.3). Catalysed by phosphoglycerate kinase: EQG53_16445.
(3) 3-Phospho-D-glyceroyl phosphate => D-Glyceraldehyde 3-phosphate. D-Glyceraldehyde 3-phosphate + Orthophosphate + NAD+ <=> 3-Phospho-D-glyceroyl phosphate + NADH + H+ (R01061, EC 1.2.1.12, 1.2.1.59). Catalysed by glyceraldehyde 3-phosphate dehydrogenase (phosphorylating): gap (EQG53_16440); glyceraldehyde-3-phosphate dehydrogenase (NAD(P)+) (phosphorylating): EQG53_12075. Alternatively: D-Glyceraldehyde 3-phosphate + Orthophosphate + NADP+ <=> 3-Phospho-D-glyceroyl phosphate + NADPH + H+ (R01063, EC 1.2.1.59). Catalysed by glyceraldehyde-3-phosphate dehydrogenase (NAD(P)+) (phosphorylating): EQG53_12075.
(4) D-Glyceraldehyde 3-phosphate <=> Glycerone phosphate (R01015, EC 5.3.1.1). Catalysed by triosephosphate isomerase (TIM): EQG53_10480.
(5) D-Glyceraldehyde 3-phosphate + Glycerone phosphate => D-Fructose 1,6-bisphosphate. D-Fructose 1,6-bisphosphate <=> Glycerone phosphate + D-Glyceraldehyde 3-phosphate (R01068, EC 4.1.2.13). Catalysed by fructose-bisphosphate aldolase, class II: EQG53_16455.
(6) D-Fructose 1,6-bisphosphate => D-Fructose 6-phosphate. D-Fructose 1,6-bisphosphate + H2O <=> D-Fructose 6-phosphate + Orthophosphate (R00762, EC 3.1.3.11). Catalysed by fructose-1,6-bisphosphatase I: EQG53_07145.
(7) D-Fructose 6-phosphate + D-Glyceraldehyde 3-phosphate <=> D-Erythrose 4-phosphate + D-Xylulose 5-phosphate (R01067, EC 2.2.1.1). Catalysed by transketolase: tkt (EQG53_16415).
(8) D-Erythrose 4-phosphate + Glycerone phosphate => Sedoheptulose 1,7-bisphosphate. Sedoheptulose 1,7-bisphosphate <=> Glycerone phosphate + D-Erythrose 4-phosphate (R01829, EC 4.1.2.13). Catalysed by fructose-bisphosphate aldolase, class II: EQG53_16455.
(9) From the product of step 7: D-Erythrose 4-phosphate + D-Fructose 6-phosphate => Sedoheptulose 7-phosphate + D-Glyceraldehyde 3-phosphate. Sedoheptulose 7-phosphate + D-Glyceraldehyde 3-phosphate <=> D-Erythrose 4-phosphate + D-Fructose 6-phosphate (R08575, EC 2.2.1.2). Catalysed by transaldolase: fsa (EQG53_02080).
(10) From the product of step 8: Sedoheptulose 1,7-bisphosphate => Sedoheptulose 7-phosphate. Reaction R01845. No gene is listed for this step.
(11) Sedoheptulose 7-phosphate + D-Glyceraldehyde 3-phosphate <=> D-Ribose 5-phosphate + D-Xylulose 5-phosphate (R01641, EC 2.2.1.1). Catalysed by transketolase: tkt.
(12) D-Ribose 5-phosphate <=> D-Ribulose 5-phosphate (R01056, EC 5.3.1.6). Catalysed by ribose 5-phosphate isomerase A: rpiA (EQG53_10955).
(13) From the product of step 11: D-Xylulose 5-phosphate => D-Ribulose 5-phosphate. D-Ribulose 5-phosphate <=> D-Xylulose 5-phosphate (R01529, EC 5.1.3.1). Catalysed by ribulose-phosphate 3-epimerase: EQG53_03450.
(14) D-Ribulose 5-phosphate => D-Ribulose 1,5-bisphosphate. Reaction R01523. No gene is listed for this step.

## Modules complete in this genome
- CAM (Crassulacean acid metabolism), dark (M00168)
- CAM (Crassulacean acid metabolism), light (M00169)
